Ubiquinone and other terpenoid-quinone biosynthesis in Actinomyces massiliensis F0489
Subsystem of AGORA2 Actinomyces massiliensis F0489, a genome-scale metabolic model of Actinomyces massiliensis F0489, version 2.01. It holds 18 reactions and 5 genes.

1. Hydroxybenzoate octaprenyltransferase (HBZOPT), EC 2.5.1.39
   4-hydroxybenzoate + all-trans-Octaprenyl diphosphate => 3-Octaprenyl-4-hydroxybenzoate + Diphosphate  (cytosol)
   MetaNetX MNXR55621

2. Octaprenyl-hydroxybenzoate decarboxylase (OPHBDC), EC 4.1.1.-
   3-Octaprenyl-4-hydroxybenzoate + proton => 2-Octaprenylphenol + Carbon dioxide  (cytosol)
   MetaNetX MNXR3978

3. 2-Octaprenylphenol hydroxylase (anaerobic) (OPHHX3)
   2-Octaprenylphenol + 2 ATP + 3 Water + Nicotinamide adenine dinucleotide => 2-Octaprenyl-6-hydroxyphenol + 2 ADP + 3 proton + Nicotinamide adenine dinucleotide - reduced + 2 hydrogenphosphate  (cytosol)
   MetaNetX MNXR3981

4. 2-octaprenyl-6-hydroxyphenol methylase (OHPHM), EC 2.1.1.222, 2.1.1.64
   2-Octaprenyl-6-hydroxyphenol + S-Adenosyl-L-methionine => 2-Octaprenyl-6-methoxyphenol + S-Adenosyl-L-homocysteine + proton  (cytosol)
   MetaNetX MNXR3953

5. 2-octaprenyl-6-methoxyphenol hydroxylase (anaerobic) (OMPHHX3), EC 1.14.13.-
   2-Octaprenyl-6-methoxyphenol + 2 ATP + 3 Water + Nicotinamide adenine dinucleotide => 2-Octaprenyl-6-methoxy-1,4-benzoquinol + 2 ADP + 3 proton + Nicotinamide adenine dinucleotide - reduced + 2 hydrogenphosphate  (cytosol)

6. 2-Octaprenyl-6-methoxy-benzoquinol methylase (OMBZLM), EC 2.1.1.201
   2-Octaprenyl-6-methoxy-1,4-benzoquinol + S-Adenosyl-L-methionine => 2-Octaprenyl-3-methyl-6-methoxy- 1,4-benzoquinol + S-Adenosyl-L-homocysteine + proton  (cytosol)
   MetaNetX MNXR69584

7. 2-Octaprenyl-3-methyl-6-methoxy-1,4-benzoquinol hydroxylase (anaerobic) (OMMBLHX3), EC 1.14.13.-
   2-Octaprenyl-3-methyl-6-methoxy- 1,4-benzoquinol + 2 ATP + 3 Water + Nicotinamide adenine dinucleotide => 2-Octaprenyl-3-methyl-5-hydroxy-6-methoxy-1,4-benzoquinol + 2 ADP + 3 proton + Nicotinamide adenine dinucleotide - reduced + 2 hydrogenphosphate  (cytosol)
   MetaNetX MNXR69587

8. 3-Dimethylubiquinonol 3-methyltransferase (DMQMT), EC 2.1.1.64
   2-Octaprenyl-3-methyl-5-hydroxy-6-methoxy-1,4-benzoquinol + S-Adenosyl-L-methionine => S-Adenosyl-L-homocysteine + proton + Ubiquinol-8  (cytosol)
   MetaNetX MNXR1632

9. S-adenosylmethione:2-demthylmenaquinone methyltransferase (menaquinone 7), reversed (AMMQT7rev), EC 2.1.1.163
   S-Adenosyl-L-homocysteine + proton + Menaquinone 7 => 2-Demethylmenaquinone 7 + S-Adenosyl-L-methionine  (cytosol)
   MetaNetX MNXR81103

10. 1,4-dihydroxy-2-naphthoate polyprenyltransferase (DHNAOT7), EC 2.5.1.74
   2-Demethylmenaquinone 7 + Carbon dioxide + Nicotinamide adenine dinucleotide - reduced + Diphosphate => 1,4-Dihydroxy-2-naphthoate + all-trans-Heptaprenyl diphosphate + Nicotinamide adenine dinucleotide  (cytosol)
   MetaNetX MNXR79883

11. 1,4-dihydroxy-2-naphthoate octaprenyltransferase (DHNAOT4), EC 2.5.1.74
   1,4-Dihydroxy-2-naphthoate + proton + all-trans-Octaprenyl diphosphate => 2-Demethylmenaquinol 8 + Carbon dioxide + Diphosphate  (cytosol)
   MetaNetX MNXR55224

12. S-adenosylmethione:2-demthylmenaquinole methyltransferase (menaquinone 8) (AMMQLT8), EC 2.1.1.163
   2-Demethylmenaquinol 8 + S-Adenosyl-L-methionine => S-Adenosyl-L-homocysteine + proton + Menaquinol 8  (cytosol)
   MetaNetX MNXR710

13. isochorismate synthase (ICHORS), EC 5.4.99.6
   chorismate <=> Isochorismate  (cytosol)
   Genes: HMPREF1318_RS08235
   MetaNetX MNXR3070

14. 2-succinyl-5-enolpyruvyl-6-hydroxy-3-cyclohexene-1-carboxylic-acid synthase (SEPHCHS), EC 2.2.1.9
   2-Oxoglutarate + proton + Isochorismate => 2-Succinyl-5-enolpyruvyl-6-hydroxy-3-cyclohexene-1-carboxylate + Carbon dioxide  (cytosol)
   Genes: HMPREF1318_RS07870
   MetaNetX MNXR57284

15. O-succinylbenzoate-CoA synthase (SUCBZS), EC 4.2.1.-
   2-Succinyl-6-hydroxy-2,4-cyclohexadiene-1-carboxylate => Water + o-Succinylbenzoate  (cytosol)
   Genes: HMPREF1318_RS07865
   MetaNetX MNXR4945

16. o-succinylbenzoate-CoA ligase (SUCBZL), EC 6.2.1.26
   ATP + Coenzyme A + o-Succinylbenzoate => AMP + Diphosphate + O-Succinylbenzoyl-CoA  (cytosol)
   Genes: HMPREF1318_RS07785
   MetaNetX MNXR4944

17. 1,4-dihydroxy-2-naphthoyl-CoA synthase (DHNAS)
   proton + O-Succinylbenzoyl-CoA => 1,4-Dihydroxy-2-naphthoyl-CoA + Water  (cytosol)
   Genes: HMPREF1318_RS07835

18. naphthoate synthase (NPHS), EC 4.1.3.36
   O-Succinylbenzoyl-CoA => Coenzyme A + 1,4-Dihydroxy-2-naphthoate  (cytosol)
   Genes: HMPREF1318_RS07835
   MetaNetX MNXR3857

Genes: HMPREF1318_RS07835, HMPREF1318_RS08235, HMPREF1318_RS07870, HMPREF1318_RS07785, HMPREF1318_RS07865